Phenylalanine, tyrosine and tryptophan biosynthesis - Plantactinospora sp. BB1
KEGG pathway plat00400
Organism: Plantactinospora sp. BB1 (Prokaryotes > Bacteria > Actinomycetota > Plantactinospora)
Genes are placed on KEGG's reference pathway by orthology. The organism may not use every step.
Class: Metabolism > Amino acid metabolism

Shikimate pathway, phosphoenolpyruvate + erythrose-4P => chorismate (module M00022, partly present)
1) Phosphoenolpyruvate + D-Erythrose 4-phosphate => 2-Dehydro-3-deoxy-D-arabino-heptonate 7-phosphate. Phosphoenolpyruvate + D-Erythrose 4-phosphate + H2O <=> 2-Dehydro-3-deoxy-D-arabino-heptonate 7-phosphate + Orthophosphate (R01826, EC 2.5.1.54). Catalysed by 3-deoxy-7-phosphoheptulonate synthase: C6W10_21685, C6W10_22340, C6W10_26490.
2) 2-Dehydro-3-deoxy-D-arabino-heptonate 7-phosphate => 3-Dehydroquinate. 2-Dehydro-3-deoxy-D-arabino-heptonate 7-phosphate <=> 3-Dehydroquinate + Orthophosphate (R03083, EC 4.2.3.4). Catalysed by 3-dehydroquinate synthase: C6W10_00750, C6W10_32075.
3) 3-Dehydroquinate <=> 3-Dehydroshikimate. 3-Dehydroquinate <=> 3-Dehydroshikimate + H2O (R03084, EC 4.2.1.10). Catalysed by 3-dehydroquinate dehydratase II: aroQ (C6W10_32070).
4) 3-Dehydroshikimate <=> Shikimate. Reaction R02413. No gene is listed for this step.
5) Shikimate => Shikimate 3-phosphate. ATP + Shikimate <=> ADP + Shikimate 3-phosphate (R02412, EC 2.7.1.71). Catalysed by shikimate kinase: C6W10_32095.
6) Shikimate 3-phosphate <=> 5-O-(1-Carboxyvinyl)-3-phosphoshikimate. Phosphoenolpyruvate + Shikimate 3-phosphate <=> Orthophosphate + 5-O-(1-Carboxyvinyl)-3-phosphoshikimate (R03460, EC 2.5.1.19). Catalysed by 3-phosphoshikimate 1-carboxyvinyltransferase: aroA (C6W10_10660).
7) 5-O-(1-Carboxyvinyl)-3-phosphoshikimate => Chorismate. 5-O-(1-Carboxyvinyl)-3-phosphoshikimate <=> Chorismate + Orthophosphate (R01714, EC 4.2.3.5). Catalysed by chorismate synthase: C6W10_32100.

Tryptophan biosynthesis, chorismate => tryptophan (module M00023, partly present)
1) Chorismate => Anthranilate. Chorismate + Ammonia <=> Anthranilate + Pyruvate + H2O (R00985, EC 4.1.3.27). Catalysed by anthranilate synthase component I: C6W10_25865. Alternatively: Chorismate + L-Glutamine <=> Anthranilate + Pyruvate + L-Glutamate (R00986, EC 4.1.3.27). Catalysed by anthranilate synthase component I: C6W10_25865.
2) Anthranilate <=> N-(5-Phospho-D-ribosyl)anthranilate. N-(5-Phospho-D-ribosyl)anthranilate + Diphosphate <=> Anthranilate + 5-Phospho-alpha-D-ribose 1-diphosphate (R01073, EC 2.4.2.18). Catalysed by anthranilate phosphoribosyltransferase: trpD (C6W10_26820).
3) N-(5-Phospho-D-ribosyl)anthranilate <=> 1-(2-Carboxyphenylamino)-1-deoxy-D-ribulose 5-phosphate (R03509, EC 5.3.1.24). Catalysed by phosphoribosyl isomerase A: C6W10_26055.
4) 1-(2-Carboxyphenylamino)-1-deoxy-D-ribulose 5-phosphate <=> Indoleglycerol phosphate. 1-(2-Carboxyphenylamino)-1-deoxy-D-ribulose 5-phosphate <=> Indoleglycerol phosphate + CO2 + H2O (R03508, EC 4.1.1.48). Catalysed by indole-3-glycerol phosphate synthase: C6W10_25850.
5) Indoleglycerol phosphate <=> L-Tryptophan. L-Serine + Indoleglycerol phosphate <=> L-Tryptophan + D-Glyceraldehyde 3-phosphate + H2O (R02722, EC 4.2.1.20). Catalysed by tryptophan synthase alpha chain: C6W10_25840; tryptophan synthase beta chain: trpB (C6W10_25845); tryptophan synthase beta chain: C6W10_04440.

Phenylalanine biosynthesis, chorismate => phenylpyruvate => phenylalanine (module M00024, partly present)
1) Chorismate <=> Prephenate (R01715, EC 5.4.99.5). Catalysed by chorismate mutase: C6W10_24005.
2) Prephenate => Phenylpyruvate. Prephenate <=> Phenylpyruvate + H2O + CO2 (R01373, EC 4.2.1.51). Catalysed by prephenate dehydratase: C6W10_30540.
3) Phenylpyruvate <=> L-Phenylalanine. L-Phenylalanine + 2-Oxoglutarate <=> Phenylpyruvate + L-Glutamate (R00694, EC 2.6.1.1, 2.6.1.9). Catalysed by aspartate aminotransferase: C6W10_19760; histidinol-phosphate aminotransferase: hisC (C6W10_07545), C6W10_26075, C6W10_35365.

Tyrosine biosynthesis, chorismate => HPP => tyrosine (module M00025, partly present)
1) Chorismate <=> Prephenate. Reaction R01715 (C6W10_24005), as in step 1 of module M00024.
2) Prephenate <=> 3-(4-Hydroxyphenyl)pyruvate. Prephenate + NAD+ <=> 3-(4-Hydroxyphenyl)pyruvate + CO2 + NADH + H+ (R01728, EC 1.3.1.12). Catalysed by prephenate dehydrogenase: C6W10_06630.
3) 3-(4-Hydroxyphenyl)pyruvate <=> L-Tyrosine. L-Tyrosine + 2-Oxoglutarate <=> 3-(4-Hydroxyphenyl)pyruvate + L-Glutamate (R00734, EC 2.6.1.1, 2.6.1.9). Catalysed by aspartate aminotransferase: C6W10_19760; histidinol-phosphate aminotransferase: hisC, C6W10_26075, C6W10_35365.

Further reactions
L-Arogenate => L-Phenylalanine. L-Arogenate <=> L-Phenylalanine + H2O + CO2 (R00691, EC 4.2.1.51). Catalysed by prephenate dehydratase: C6W10_30540.
Chorismate => 3-Hydroxybenzoate. Chorismate <=> 3-Hydroxybenzoate + Pyruvate (R10597, EC 4.1.3.45). Catalysed by chorismate lyase / 3-hydroxybenzoate synthase: C6W10_21680.
Indoleglycerol phosphate <=> Indole. Indoleglycerol phosphate <=> Indole + D-Glyceraldehyde 3-phosphate (R02340, EC 4.2.1.20). Catalysed by tryptophan synthase alpha chain: C6W10_25840; tryptophan synthase beta chain: trpB; tryptophan synthase beta chain: C6W10_04440.
Indole => L-Tryptophan. L-Serine + Indole <=> L-Tryptophan + H2O (R00674, EC 4.2.1.20). Catalysed by tryptophan synthase alpha chain: C6W10_25840; tryptophan synthase beta chain: trpB; tryptophan synthase beta chain: C6W10_04440.

Compounds on the reference map, across all species
Phosphoenolpyruvate; L-Tryptophan; L-Phenylalanine; L-Tyrosine; Anthranilate; 5-Phospho-alpha-D-ribose 1-diphosphate; Phenylpyruvate; 3,4-Dihydroxybenzoate; Chorismate; Prephenate; D-Erythrose 4-phosphate; Quinate; D-Fructose 1,6-bisphosphate; L-Aspartate 4-semialdehyde; Indole; Shikimate; 3-Hydroxybenzoate; L-Arogenate; 3-Dehydroquinate; D-Fructose 1-phosphate; 3-(4-Hydroxyphenyl)pyruvate; 5-O-(1-Carboxyvinyl)-3-phosphoshikimate; 1-(2-Carboxyphenylamino)-1-deoxy-D-ribulose 5-phosphate; 3-Dehydroshikimate; Shikimate 3-phosphate; Indoleglycerol phosphate; N-(5-Phospho-D-ribosyl)anthranilate; 2-Dehydro-3-deoxy-D-arabino-heptonate 7-phosphate; 6-Deoxy-5-ketofructose 1-phosphate; 2-Amino-3,7-dideoxy-D-threo-hept-6-ulosonic acid; L-Homophenylalanine; 2-Oxo-4-phenylbutyric acid; 2-Benzylmalic acid; 3-Benzylmalic acid; (4R,5R)-4,5-Dihydroxycyclohexa-1(6),2-diene-1-carboxylate

Related pathways
Glycolysis / Gluconeogenesis; Pentose phosphate pathway; Ubiquinone and other terpenoid-quinone biosynthesis; Tyrosine metabolism; Phenylalanine metabolism; Benzoate degradation; Tryptophan metabolism; Carbon fixation by Calvin cycle; Folate biosynthesis; Biosynthesis of enediyne antibiotics
